Cysteine Metabolism in Amycolatopsis nigrescens CSC17Ta 90
Subsystem of EMBL GEMs Amycolatopsis nigrescens CSC17Ta 90, a genome-scale metabolic model of Amycolatopsis nigrescens CSC17Ta 90. It holds 12 reactions and 23 genes.
The model file names no subsystems; reactions are grouped by the subsystem or pathway that their identifiers have in BiGG, VMH, KEGG or MetaCyc, so a group may be only a fragment of its pathway.

1. Alanyl aminopeptidase (cys-gly), EC 3.4.13.18
   Cys-Gly + H2O => L-Cysteine + Glycine  (cytosol)
   Genes: WP_020666390.1 or WP_020668060.1 or WP_020671441.1

2. Cysteine synthase  Thiosulfate, EC 2.5.1.47, 2.5.1.49, 4.2.99.8
   O-Acetyl-L-serine + Reduced thioredoxin + Thiosulfate <=> Acetate + L-Cysteine + H+ + Sulfite + Oxidized thioredoxin  (cytosol)
   Genes: WP_051116413.1

3. Cysteine Desulfhydrase, EC 4.4.1.8
   L-Cysteine + H2O => Hydrogen sulfide + Ammonium + Pyruvate  (cytosol)
   Genes: WP_020667329.1 or WP_020667439.1 or WP_020672592.1

4. Cysteine synthase, EC 2.5.1.65
   O-Acetyl-L-serine + Hydrogen sulfide => Acetate + L-Cysteine + H+  (cytosol)
   Genes: WP_020667308.1 or WP_020668570.1 or WP_020670751.1 or WP_026360983.1 or WP_051116413.1

5. Cysteine synthase, EC 2.5.1.47, 2.5.1.65
   O-Acetyl-L-serine + Hydrogen sulfide => Acetate + L-Cysteine  (cytosol)
   Genes: WP_051116413.1

6. Sulfate adenyltransferase, EC 2.7.7.4
   ATP + GTP + H2O + Sulfate => Adenosine 5'-phosphosulfate + GDP + Phosphate + Diphosphate  (cytosol)
   Genes: WP_020668428.1 or (WP_020666428.1 and WP_020666429.1)

7. Adenylyl-sulfate kinase, EC 2.7.1.25
   Adenosine 5'-phosphosulfate + ATP => ADP + H+ + 3'-Phosphoadenylyl sulfate  (cytosol)
   Genes: WP_020666428.1 and WP_020666429.1

8. Phosphoadenylyl-sulfate reductase (thioredoxin), EC 1.8.4.8
   3'-Phosphoadenylyl sulfate + Reduced thioredoxin => 2 H+ + Adenosine 3',5'-bisphosphate + Sulfite + Oxidized thioredoxin  (cytosol)
   Genes: WP_020666238.1 or WP_020671935.1 or WP_020674116.1

9. 3',5'-bisphosphate nucleotidase, EC 3.1.3.7
   H2O + Adenosine 3',5'-bisphosphate => AMP + Phosphate  (cytosol)
   Genes: WP_020666490.1 or WP_020666984.1 or WP_020668131.1

10. Serine O-acetyltransferase, EC 2.3.1.30
   Acetyl-CoA + L-Serine <=> O-Acetyl-L-serine + CoA  (cytosol)
   Genes: WP_020668515.1 or WP_020668518.1 or WP_020672746.1

11. O-acetyl-L-serine sulfhydrylase, EC 2.5.1.47
   O-Acetyl-L-serine + Thiosulfate => Acetate + S-Sulfo-L-cysteine  (cytosol)
   Genes: WP_051116413.1

12. S-sulfo-L-cysteine sulfite lyase
   2 Reduced glutathione + S-Sulfo-L-cysteine => L-Cysteine + Oxidized glutathione + H+ + Sulfite  (cytosol)